Regulon: LOC107775036 targets
Species: Nicotiana tabacum
Database: PlantRegMap

Genes with the motif in their promoter (601):
ccmC, LOC107758956, LOC107759129, LOC107759272, LOC107759273, LOC107759327, LOC107759585, LOC107759781, LOC107759935, LOC107759989, LOC107760034, LOC107760142, LOC107760191, LOC107760259, LOC107760326, LOC107760400, LOC107760432, LOC107760464, LOC107760532, LOC107760535, LOC107760810, LOC107760842, LOC107760864, LOC107761058, LOC107761298,
LOC107761416, LOC107761488, LOC107761833, LOC107761935, LOC107762025, LOC107762102, LOC107762145, LOC107762225, LOC107762291, LOC107762303, LOC107762333, LOC107762362, LOC107762508, LOC107762532, LOC107762565, LOC107762612, LOC107762695, LOC107762875, LOC107762876, LOC107763015, LOC107763020, LOC107763262, LOC107763401, LOC107763639, LOC107763974,
LOC107763975, LOC107763981, LOC107764228, LOC107764242, LOC107764615, LOC107764777, LOC107765003, LOC107765174, LOC107765295, LOC107765379, LOC107765692, LOC107765786, LOC107766053, LOC107766075, LOC107766156, LOC107766296, LOC107766515, LOC107766692, LOC107766876, LOC107767136, LOC107767399, LOC107767415, LOC107767491, LOC107767518, LOC107767781,
LOC107768036, LOC107768041, LOC107768042, LOC107768124, LOC107768137, LOC107768204, LOC107768266, LOC107768332, LOC107768449, LOC107768512, LOC107768539, LOC107768776, LOC107768781, LOC107768873, LOC107768916, LOC107769093, LOC107769105, LOC107769125, LOC107769405, LOC107769495, LOC107769714, LOC107769749, LOC107769881, LOC107770012, LOC107770126,
LOC107770189, LOC107770195, LOC107770196, LOC107770332, LOC107770497, LOC107770498, LOC107770599, LOC107770608, LOC107770613, LOC107770768, LOC107770868, LOC107770869, LOC107770879, LOC107770909, LOC107770992, LOC107771018, LOC107771060, LOC107771075, LOC107771293, LOC107771337, LOC107771419, LOC107771465, LOC107771835, LOC107771911, LOC107772015,
LOC107772097, LOC107772141, LOC107772176, LOC107772217, LOC107772404, LOC107772585, LOC107773110, LOC107773160, LOC107773259, LOC107773307, LOC107773317, LOC107773429, LOC107773493, LOC107773628, LOC107773650, LOC107774018, LOC107774024, LOC107774259, LOC107774298, LOC107774306, LOC107774332, LOC107774450, LOC107774460, LOC107774470, LOC107774547,
LOC107774743, LOC107774969, LOC107774989, LOC107775495, LOC107775614, LOC107775683, LOC107775852, LOC107775953, LOC107775981, LOC107776249, LOC107776256, LOC107776302, LOC107776498, LOC107776512, LOC107776644, LOC107777059, LOC107777115, LOC107777190, LOC107777198, LOC107777222, LOC107777480, LOC107777595, LOC107777802, LOC107777867, LOC107777900,
LOC107778013, LOC107778102, LOC107778341, LOC107778540, LOC107779028, LOC107779236, LOC107779290, LOC107779374, LOC107779429, LOC107779872, LOC107780027, LOC107780303, LOC107780590, LOC107780620, LOC107780629, LOC107780640, LOC107780891, LOC107780898, LOC107780984, LOC107781132, LOC107781187, LOC107781200, LOC107781304, LOC107781429, LOC107781545,
LOC107781614, LOC107781649, LOC107781722, LOC107781760, LOC107781855, LOC107781981, LOC107782081, LOC107782511, LOC107782598, LOC107783283, LOC107783569, LOC107783634, LOC107783656, LOC107783744, LOC107783796, LOC107783811, LOC107784066, LOC107784115, LOC107784229, LOC107784394, LOC107784451, LOC107784707, LOC107784872, LOC107785057, LOC107785237,
LOC107785301, LOC107785317, LOC107785486, LOC107785502, LOC107785740, LOC107785778, LOC107786044, LOC107786068, LOC107786366, LOC107786464, LOC107786517, LOC107786705, LOC107786889, LOC107787155, LOC107787295, LOC107787485, LOC107787521, LOC107787522, LOC107787726, LOC107787741, LOC107788131, LOC107788183, LOC107788343, LOC107788350, LOC107788378,
LOC107788410, LOC107788524, LOC107788552, LOC107788553, LOC107788679, LOC107789064, LOC107789227, LOC107789332, LOC107789412, LOC107789840, LOC107789955, LOC107790083, LOC107790114, LOC107790153, LOC107790537, LOC107790700, LOC107790950, LOC107790970, LOC107791102, LOC107791157, LOC107791160, LOC107791211, LOC107791487, LOC107791799, LOC107791955,
LOC107791994, LOC107792229, LOC107792314, LOC107792388, LOC107792649, LOC107792808, LOC107792957, LOC107793053, LOC107793054, LOC107793169, LOC107793355, LOC107793385, LOC107793476, LOC107793560, LOC107793590, LOC107793757, LOC107794100, LOC107794164, LOC107794199, LOC107794226, LOC107794377, LOC107794435, LOC107794634, LOC107794764, LOC107794956,
LOC107795363, LOC107795388, LOC107795493, LOC107795498, LOC107795531, LOC107795754, LOC107795949, LOC107795952, LOC107796234, LOC107796265, LOC107796468, LOC107796533, LOC107796594, LOC107796739, LOC107796761, LOC107796773, LOC107796971, LOC107797110, LOC107797280, LOC107797365, LOC107797425, LOC107797714, LOC107797752, LOC107797791, LOC107797871,
LOC107797946, LOC107797957, LOC107797983, LOC107797984, LOC107798242, LOC107798322, LOC107798385, LOC107798396, LOC107798407, LOC107798553, LOC107798578, LOC107798838, LOC107798896, LOC107799254, LOC107799266, LOC107799393, LOC107799504, LOC107799507, LOC107799548, LOC107799632, LOC107799673, LOC107799795, LOC107800194, LOC107800245, LOC107800629,
LOC107800705, LOC107800787, LOC107800822, LOC107800823, LOC107800950, LOC107801322, LOC107801730, LOC107801928, LOC107802372, LOC107802389, LOC107802444, LOC107802461, LOC107802520, LOC107803052, LOC107803136, LOC107803380, LOC107803579, LOC107803756, LOC107803778, LOC107804187, LOC107804600, LOC107804740, LOC107805013, LOC107805021, LOC107805109,
LOC107805402, LOC107805459, LOC107805526, LOC107805581, LOC107805597, LOC107805657, LOC107805696, LOC107805716, LOC107805779, LOC107805796, LOC107805908, LOC107806249, LOC107806312, LOC107806361, LOC107806415, LOC107806455, LOC107806488, LOC107806545, LOC107806598, LOC107806752, LOC107806844, LOC107806899, LOC107806915, LOC107807009, LOC107807245,
LOC107807250, LOC107807635, LOC107807801, LOC107807991, LOC107808134, LOC107808282, LOC107808653, LOC107808676, LOC107809023, LOC107809066, LOC107809143, LOC107809148, LOC107809286, LOC107809326, LOC107809431, LOC107809545, LOC107809710, LOC107810063, LOC107810231, LOC107810605, LOC107810681, LOC107810874, LOC107811047, LOC107811065, LOC107811182,
LOC107811197, LOC107811229, LOC107811288, LOC107811434, LOC107811559, LOC107811791, LOC107811990, LOC107812287, LOC107812338, LOC107812429, LOC107812536, LOC107812544, LOC107812700, LOC107812740, LOC107812773, LOC107812873, LOC107813114, LOC107813353, LOC107813690, LOC107813998, LOC107814174, LOC107814187, LOC107814573, LOC107814790, LOC107814798,
LOC107814841, LOC107814877, LOC107814901, LOC107814964, LOC107815054, LOC107815107, LOC107815227, LOC107815259, LOC107815275, LOC107815290, LOC107815354, LOC107815441, LOC107815463, LOC107815939, LOC107816062, LOC107816259, LOC107816462, LOC107816465, LOC107816687, LOC107816732, LOC107816746, LOC107816873, LOC107816891, LOC107816969, LOC107817202,
LOC107817261, LOC107817519, LOC107817530, LOC107817534, LOC107817812, LOC107817853, LOC107817870, LOC107818028, LOC107818054, LOC107818077, LOC107818135, LOC107818220, LOC107818395, LOC107818580, LOC107818683, LOC107818936, LOC107819100, LOC107819201, LOC107819227, LOC107819235, LOC107819344, LOC107819403, LOC107819544, LOC107819618, LOC107819855,
LOC107819876, LOC107819998, LOC107820081, LOC107820115, LOC107820118, LOC107820511, LOC107820602, LOC107821004, LOC107821467, LOC107821500, LOC107821624, LOC107821648, LOC107821732, LOC107821925, LOC107822117, LOC107822167, LOC107822200, LOC107822358, LOC107822770, LOC107823715, LOC107823802, LOC107823831, LOC107823938, LOC107824029, LOC107824051,
LOC107824300, LOC107824462, LOC107824471, LOC107824526, LOC107825263, LOC107825360, LOC107825441, LOC107825524, LOC107825543, LOC107825550, LOC107825679, LOC107825683, LOC107825745, LOC107825856, LOC107826157, LOC107826561, LOC107826646, LOC107826798, LOC107826835, LOC107826996, LOC107827221, LOC107827273, LOC107827452, LOC107827464, LOC107827546,
LOC107827707, LOC107827757, LOC107828141, LOC107828408, LOC107828478, LOC107828590, LOC107828621, LOC107828763, LOC107828764, LOC107828781, LOC107828941, LOC107829171, LOC107829274, LOC107829393, LOC107829660, LOC107829682, LOC107829817, LOC107829822, LOC107829891, LOC107829899, LOC107830119, LOC107830551, LOC107830564, LOC107830676, LOC107830738,
LOC107830797, LOC107830816, LOC107830841, LOC107830986, LOC107831000, LOC107831237, LOC107831358, LOC107831452, LOC107831512, LOC107831624, LOC107831837, LOC107832215, LOC107832269, LOC107832302, LOC107832343, LOC107832379, LOC107832797, orf103c, rpl33, TRNAA-CGC, TRNAI-AAU, TRNAK-CUU, TRNAN-GUU, TRNAQ-UUG, TRNAS-UGA,
TRNAY-GUA
